Pathway: Chloroalkane and chloroalkene degradation - Sphingomonas paeninsulae
KEGG pathway spha00625
Organism: Sphingomonas paeninsulae (Prokaryotes > Bacteria > Alphaproteobacteria > Sphingomonas)
Projected from a reference pathway through KEGG orthologs, so not all of it need apply to this organism.
Class: Metabolism > Xenobiotics biodegradation and metabolism

[Reactions]
- 1,2-Dichloroethane => 2-Chloroethanol. 1,2-Dichloroethane + H2O <=> 2-Chloroethanol + Hydrochloric acid (R05284, EC 3.8.1.5). Catalysed by haloalkane dehalogenase: D3Y57_15145.
- Chloroacetaldehyde => Chloroacetic acid. Chloroacetaldehyde + NAD+ + H2O <=> Chloroacetic acid + NADH + H+ (R05286, EC 1.2.1.3). Catalysed by aldehyde dehydrogenase (NAD+): D3Y57_03265, D3Y57_04450, D3Y57_08680, D3Y57_15080.
- trans-1,3-Dichloropropene => trans-3-Chloro-2-propene-1-ol. trans-1,3-Dichloropropene + H2O <=> trans-3-Chloro-2-propene-1-ol + Hydrochloric acid (R05367, EC 3.8.1.5). Catalysed by haloalkane dehalogenase: D3Y57_15145.
- trans-3-Chloro-2-propene-1-ol => trans-3-Chloroallyl aldehyde. trans-3-Chloro-2-propene-1-ol + NAD+ <=> trans-3-Chloroallyl aldehyde + NADH + H+ (R05233, EC 1.1.1.1). Catalysed by S-(hydroxymethyl)glutathione dehydrogenase / alcohol dehydrogenase: D3Y57_02585, D3Y57_10825, D3Y57_14825; alcohol dehydrogenase, propanol-preferring: D3Y57_00160, adhP (D3Y57_00200).
- trans-3-Chloroallyl aldehyde => trans-3-Chloroacrylic acid. trans-3-Chloroallyl aldehyde + H2O <=> trans-3-Chloroacrylic acid + 2 H+ (R05237, EC 1.2.1.3). Catalysed by aldehyde dehydrogenase (NAD+): D3Y57_03265, D3Y57_04450, D3Y57_08680, D3Y57_15080.
- cis-1,3-Dichloropropene => cis-3-Chloro-2-propene-1-ol. cis-1,3-Dichloropropene + H2O <=> cis-3-Chloro-2-propene-1-ol + Hydrochloric acid (R05368, EC 3.8.1.5). Catalysed by haloalkane dehalogenase: D3Y57_15145.
- cis-3-Chloro-2-propene-1-ol => cis-3-Chloroallyl aldehyde. cis-3-Chloro-2-propene-1-ol + NAD+ <=> cis-3-Chloroallyl aldehyde + NADH + H+ (R05234, EC 1.1.1.1). Catalysed by S-(hydroxymethyl)glutathione dehydrogenase / alcohol dehydrogenase: D3Y57_02585, D3Y57_10825, D3Y57_14825; alcohol dehydrogenase, propanol-preferring: D3Y57_00160, adhP.
- cis-3-Chloroallyl aldehyde => cis-3-Chloroacrylic acid. cis-3-Chloroallyl aldehyde + H2O <=> cis-3-Chloroacrylic acid + 2 H+ (R05238, EC 1.2.1.3). Catalysed by aldehyde dehydrogenase (NAD+): D3Y57_03265, D3Y57_04450, D3Y57_08680, D3Y57_15080.
